Organism: Spirodela polyrhiza
Source: MapMan bin assignment (MapMan store resource 545)

Genes assigned to this bin (1):
- spipo23g0016000

MapMan bin: RNA biosynthesis > RNA polymerase II-dependent transcription > transcription elongation > SPT6-IWS1 transcription elongation complex > component IWS1
Identifier: 15.3.5.4.2
Parent bin: RNA biosynthesis > RNA polymerase II-dependent transcription > transcription elongation > SPT6-IWS1 transcription elongation complex
